Enzyme: Flt3
Organism: Mus musculus (translated from human by orthology)
Modification: phosphorylation

Substrates and sites (the sources may list a subunit or partner of the modifying enzyme):
- Cdkn1b: Tyr88 [SIGNOR; PMID 28522571]; Tyr88 [SIGNOR, Sparser; PMID 28522571]
- Flt3: Tyr590 [HPRD, KEA, PhosphoSite, RLIMS-P, SIGNOR, phosphoELM; PMID 11971190, 16684964, 19276253, 16627759]; Tyr590 [SIGNOR; PMID 11971190, 16627759]; Tyr592 [HPRD, KEA, PhosphoSite, RLIMS-P, SIGNOR, phosphoELM; PMID 11971190, 18071308, 16684964, 26411368, 16627759]; Tyr592 [PhosphoSite, SIGNOR; PMID 11971190, 16627759]; Tyr598 [SIGNOR; PMID 11971190]; Tyr600 [HPRD, KEA, PhosphoSite, RLIMS-P, SIGNOR, phosphoELM; PMID 11971190, 16684964]; Tyr600 [SIGNOR; PMID 11971190]; Tyr727 [KEA, PhosphoSite, SIGNOR; PMID 16627759]; Tyr845 [KEA, PhosphoSite, SIGNOR, phosphoELM; PMID 16627759, 28271164]; Tyr958 [KEA, PhosphoSite, SIGNOR; PMID 16627759]
- Idh1: Tyr42 [SIGNOR; PMID 34289383]; Tyr391 [PhosphoSite, SIGNOR; PMID 34289383]
- Idh2: Tyr107 [SIGNOR; PMID 34289383]
- Pdgfrb: Tyr750 [HPRD, PhosphoSite, phosphoELM]; Tyr856 [HPRD, PhosphoSite, phosphoELM]
- Pdha1: Tyr301 [PhosphoSite]
- Pdk1: Tyr241 [PhosphoSite, REACH; PMID 22195962]
- Rasa1: Tyr451 [HPRD, PhosphoSite, phosphoELM]
- Sh2b1: Tyr439 [phosphoELM]
- Shc1: Tyr194 [HPRD, KEA, PhosphoSite, SIGNOR, phosphoELM; PMID 10482988, 16497976, 17016520, 17389395, 19901323, 20068231, 9388490, 9710204, 10891441, 11075717, 11687594, 15592455, 9121430, 9685404, 9927207]; Tyr195 [HPRD, KEA, PhosphoSite, SIGNOR, phosphoELM; PMID 10482988, 16497976, 17389395, 19901323, 20068231, 9096689, 9388490, 9710204, 11075717, 15592455, 9121430, 9685404, 9927207]; Tyr239 [HPRD, KEA, PhosphoSite, SIGNOR, phosphoELM; PMID 10482988, 16497976, 17016520, 17389395, 19901323, 20068231, 9388490, 9710204, 10891441, 11075717, 11687594, 15592455, 9121430, 9685404, 9927207]; Tyr240 [HPRD, KEA, PhosphoSite, SIGNOR, phosphoELM; PMID 10482988, 16497976, 17389395, 19901323, 20068231, 9096689, 9388490, 9710204, 11075717, 15592455, 9121430, 9685404, 9927207]; Tyr268 [HPRD, KEA, PhosphoSite, SIGNOR, phosphoELM; PMID 10482988, 10764799, 10816433, 10896916, 10921922, 11075717, 12237775, 16497976, 17016520, 17389395, 18452278, 18578522, 18669648, 19651622, 19664994, 19901323, 20068231, 20230923, 9121430, 9446569, 9710204, 9741627, 12522270, 15592455, 8610109, 8702728, 9685404, 9927207]; Tyr313 [HPRD, KEA, PhosphoSite, SIGNOR, phosphoELM; PMID 10482988, 10764799, 10816433, 10896916, 10921922, 11075717, 12237775, 16497976, 17016520, 17389395, 18452278, 18578522, 18669648, 19651622, 19664994, 19901323, 20068231, 20230923, 9121430, 9446569, 9710204, 9741627, 12522270, 15592455, 8610109, 8702728, 9685404, 9927207]; Tyr349 [SIGNOR; PMID 10482988]; Tyr349 [HPRD, KEA, PhosphoSite, SIGNOR, phosphoELM; PMID 10482988, 16497976, 17016520, 17389395, 19901323, 20068231, 9388490, 9710204, 10891441, 11075717, 11687594, 15592455, 9121430, 9685404, 9927207]; Tyr350 [SIGNOR; PMID 10482988]; Tyr350 [HPRD, KEA, PhosphoSite, SIGNOR, phosphoELM; PMID 10482988, 16497976, 17389395, 19901323, 20068231, 9096689, 9388490, 9710204, 11075717, 15592455, 9121430, 9685404, 9927207]; Tyr423 [SIGNOR; PMID 10482988]; Tyr423 [HPRD, KEA, PhosphoSite, SIGNOR, phosphoELM; PMID 10482988, 10764799, 10816433, 10896916, 10921922, 11075717, 12237775, 16497976, 17016520, 17389395, 18452278, 18578522, 18669648, 19651622, 19664994, 19901323, 20068231, 20230923, 9121430, 9446569, 9710204, 9741627, 12522270, 15592455, 8610109, 8702728, 9685404, 9927207]
- Stat5a: Tyr694 [SIGNOR; PMID 17356133]; Tyr694 [SIGNOR; PMID 17356133]